Murein Biosynthesis in Lysinibacillus odysseyi 34hs 1 NBRC 100172
Subsystem of EMBL GEMs Lysinibacillus odysseyi 34hs 1 NBRC 100172, a genome-scale metabolic model of Lysinibacillus odysseyi 34hs 1 NBRC 100172. It holds 12 reactions and 6 genes.
The model file names no subsystems; reactions are grouped by the subsystem or pathway that their identifiers have in BiGG, VMH, KEGG or MetaCyc, so a group may be only a fragment of its pathway.

- N-Acetyl-D-mannosamine + H2O + Phosphoenolpyruvate => N-Acetylneuraminate + Phosphate in the cytosol. N-Acetylneuraminate pyruvate-lyase (EC 2.5.1.56), encoded by WP_036155663.1.
- H2O + Two linked disacharide pentapeptide and tripeptide murein units (uncrosslinked, middle of chain) => D-Alanine + Two linked disacharide tetrapeptide and tripeptide murein units (uncrosslinked, middle of chain) in the periplasm. Murein D,D-carboxypeptidase (murein5p3p) (periplasm) (EC 3.4.16.4), encoded by WP_036157888.1 or WP_081977932.1.
- H2O + Two linked disacharide tetrapeptide and tripeptide murein units (uncrosslinked, middle of chain) => D-Alanine + Two linked disacharide tripeptide murein units (uncrosslinked, middle of chain) in the periplasm. Murein L,D-carboxypeptidase (murein4p3p) (periplasm) (EC 3.4.17.13), no gene assigned.
- 2 Undecaprenyl-diphospho-N-acetylmuramoyl-(N-acetylglucosamine)-L-ala-D-glu-meso-2,6-diaminopimeloyl-D-ala-D-ala [cytosol] => 2 H+ [cytosol] + 2 Undecaprenyl diphosphate [cytosol] + Two linked disacharide pentapeptide murein units (uncrosslinked, middle of chain) [periplasm]. Murein polymerizing transglycosylase, encoded by WP_036153124.1 or WP_036156060.1.
- Two linked disacharide pentapeptide murein units (uncrosslinked, middle of chain) => D-Alanine + Two disacharide linked murein units, pentapeptide crosslinked tetrapeptide (A2pm->D-ala) (middle of chain) in the periplasm. Murein crosslinking transpeptidase 1A:(A2pm->D-ala) (periplasm), encoded by WP_036157972.1.
- H2O + Two disacharide linked murein units, pentapeptide crosslinked tetrapeptide (A2pm->D-ala) (middle of chain) => D-Alanine + Two disacharide linked murein units, tetrapeptide corsslinked tetrapeptide (A2pm->D-ala) (middle of chain) in the periplasm. Murein D,D-carboxypeptidase (murein5px4p) (periplasm) (EC 3.4.16.4), encoded by WP_036157888.1 or WP_081977932.1.
- Two linked disacharide pentapeptide murein units (uncrosslinked, middle of chain) => D-Alanyl-D-alanine + Two disacharide linked murein units, pentapeptide corsslinked tripeptide (A2pm->A2pm) (middle of chain) in the periplasm. Murein crosslinking transpeptidase 1B:(A2pm->A2pm) (periplasm), encoded by WP_036157972.1.
- H2O + Two linked disacharide pentapeptide murein units (uncrosslinked, middle of chain) => D-Alanine + Two linked disacharide pentapeptide and tetrapeptide murein units (uncrosslinked, middle of chain) in the periplasm. Murein D,D-carboxypeptidase (murein5p5p) (periplasm) (EC 3.4.16.4), encoded by WP_036157888.1 or WP_081977932.1.
- H2O + Two linked disacharide pentapeptide and tetrapeptide murein units (uncrosslinked, middle of chain) => D-Alanine + Two linked disacharide tetrapeptide murein units (uncrosslinked, middle of chain) in the periplasm. Murein D,D-carboxypeptidase (murein5p4p) (periplasm) (EC 3.4.16.4), encoded by WP_036157888.1 or WP_081977932.1.
- Undecaprenyl-diphospho-N-acetylmuramoyl-(N-acetylglucosamine)-L-ala-D-glu-meso-2,6-diaminopimeloyl-D-ala-D-ala [cytosol] + Two linked disacharide pentapeptide murein units (uncrosslinked, middle of chain) [periplasm] => H+ [cytosol] + Undecaprenyl diphosphate [cytosol] + Three linked disacharide pentapeptide murein units (uncrosslinked, middle of chain) [periplasm]. Murein polymerizing transglycosylase 2 (three linked units), no gene assigned.
- Three linked disacharide pentapeptide murein units (uncrosslinked, middle of chain) => 2 D-Alanine + Three disacharide linked murein units (pentapeptide crosslinked tetrapeptide (A2pm->D-ala) tetrapeptide corsslinked tetrapeptide (A2pm->D-ala)) (middle of chain) in the periplasm. Murein crosslinking transpeptidase 1A:(A2pm->D-ala) (periplasm), encoded by WP_036157972.1.
- H2O + Three disacharide linked murein units (pentapeptide crosslinked tetrapeptide (A2pm->D-ala) tetrapeptide corsslinked tetrapeptide (A2pm->D-ala)) (middle of chain) => D-Alanine + Three disacharide linked murein units (tetrapeptide crosslinked tetrapeptide (A2pm->D-ala) & tetrapeptide corsslinked tetrapeptide (A2pm->D-ala)) (middle of chain) in the periplasm. Murein D,D-carboxypeptidase (murein5px4px4p) (periplasm) (EC 3.4.16.4), encoded by WP_036157888.1 or WP_081977932.1.